L-leucine biosynthesis in Thraustotheca clavata

Class: Amino-acid biosynthesis. Proteins placed by automatic annotation (unreviewed entries).

Sub-pathway: L-leucine from 3-methyl-2-oxobutanoate
Step 3 of 4: 3-isopropylmalate dehydrogenase (EC 1.1.1.85). Genes: THRCLA_03941 (A0A1W0A0G5)
  (2R,3S)-3-isopropylmalate + NAD(+) = 4-methyl-2-oxopentanoate + CO2 + NADH [RHEA:32271]

Not placed at a step:
Other members. Genes: THRCLA_01263 (A0A1W0A8Z4)
